EMBL GEMs Solemya elarraichensis gill symbiont: Nucleotide Salvage Pathway
Organism: Solemya elarraichensis gill symbiont
75 reactions and 42 genes.
The model file names no subsystems; reactions are grouped by the subsystem or pathway that their identifiers have in BiGG, VMH, KEGG or MetaCyc, so a group may be only a fragment of its pathway.

- AMP + ATP <=> 2 ADP in the cytosol. Adenylate kinase (EC 2.7.4.3), encoded by WP_078487450.1.
- AMP + GTP <=> ADP + GDP in the cytosol. Adentylate kinase (GTP) (EC 2.7.4.4), encoded by WP_078487450.1.
- ATP => CAMP + Diphosphate in the cytosol. Adenylate cyclase (EC 4.6.1.1), encoded by WP_078485780.1 or WP_078487300.1 or WP_078487661.1 or WP_078488188.1.
- CAMP + H2O => AMP + H+ in the cytosol. 3',5'-cyclic-nucleotide phosphodiesterase (EC 3.1.4.53), encoded by WP_078485707.1.
- 2 ATP + H+ => P1,P4-Bis(5'-adenosyl) tetraphosphate + Diphosphate in the cytosol. Ap4A synthetase (EC 2.7.7), encoded by WP_078486243.1.
- P1,P4-Bis(5'-adenosyl) tetraphosphate + H2O => 2 ADP + 2 H+ in the cytosol. Ap4A hydrolase (EC 3.6.1.41), encoded by WP_078485622.1.
- ATP + H+ + H2O => ITP + Ammonium in the cytosol. ATP amine hydrolysis (spontaneous) (EC 3.5.4.18), spontaneous (no gene).
- AMP + ITP <=> ADP + IDP in the cytosol. Adentylate kinase (ITP), encoded by WP_078487450.1.
- H2O + ITP => H+ + IDP + Phosphate in the cytosol. Nucleoside-triphosphatase (ITP) (EC 3.6.1.5), encoded by WP_078487970.1.
- H2O + ITP => H+ + IMP + Diphosphate in the cytosol. Nucleoside triphosphate pyrophosphorylase (itp) (EC 3.6.1.8), encoded by WP_078486016.1.
- H2O + IMP => Inosine + Phosphate in the cytosol. 5'-nucleotidase (IMP) (EC 3.1.3.5), encoded by WP_078487423.1.
- ATP + Inosine => ADP + H+ + IMP in the cytosol. Insosine kinase (EC 2.7.1.73), no gene assigned.
- CMP + H2O => Cytosine + Alpha-D-Ribose 5-phosphate in the cytosol. CMP nucleosidase (EC 3.2.2.10), no gene assigned.
- Cytosine + H+ + H2O => Ammonium + Uracil in the cytosol. Cytosine deaminase (EC 3.5.4.1), encoded by WP_078488300.1.
- Deoxyuridine + Phosphate <=> 2-Deoxy-D-ribose 1-phosphate + Uracil in the cytosol. Deoxyuridine phosphorylase (EC 2.4.2.4), no gene assigned.
- Deoxyadenosine + Phosphate <=> 2-Deoxy-D-ribose 1-phosphate + Adenine in the cytosol. Purine-nucleoside phosphorylase (Deoxyadenosine) (EC 2.4.2.1), no gene assigned.
- Deoxyinosine + Phosphate <=> 2-Deoxy-D-ribose 1-phosphate + Hypoxanthine in the cytosol. Purine-nucleoside phosphorylase (Deoxyinosine) (EC 2.4.2.4), no gene assigned.
- Adenine + 5-Phospho-alpha-D-ribose 1-diphosphate => AMP + Diphosphate in the cytosol. Adenine phosphoribosyltransferase (EC 2.4.2.8), no gene assigned.
- Adenosine + Phosphate <=> Adenine + Alpha-D-Ribose 1-phosphate in the cytosol. Purine-nucleoside phosphorylase (Adenosine) (EC 2.4.2.1), no gene assigned.
- Guanosine + Phosphate <=> Guanine + Alpha-D-Ribose 1-phosphate in the cytosol. Purine-nucleoside phosphorylase (Guanosine) (EC 2.4.2.15), no gene assigned.
- Guanine + H+ + H2O => Ammonium + Xanthine in the cytosol. Guanine deaminase (EC 3.5.4.3), encoded by WP_078487060.1.
- Phosphate + Xanthosine <=> Alpha-D-Ribose 1-phosphate + Xanthine in the cytosol. Purine-nucleoside phosphorylase (Xanthosine) (EC 2.4.2.1), no gene assigned.
- Phosphate + Uridine <=> Alpha-D-Ribose 1-phosphate + Uracil in the cytosol. Pyrimidine-nucleoside phosphorylase (uracil) (EC 2.4.2.3), no gene assigned.
- H+ + NADH + O2 + Uracil => NAD+ + Ureidoacrylate peracid in the cytosol. Pyrimidine oxygenase, no gene assigned.
- H2O + Ureidoacrylate peracid => Carbamate + H+ + Peroxyaminoacrylate in the cytosol. Peroxyureidoacrylate hydrolase (EC 3.5.1.110), no gene assigned.
- Carbamate + 2 H+ => CO2 + Ammonium in the cytosol. Carbamate deaminase (EC 4.2.1.104), spontaneous (no gene).
- NADH + Peroxyaminoacrylate => 3-Aminoacrylate + H2O + NAD+ in the cytosol. Peroxyaminoacrylate reductase, encoded by WP_078486035.1.
- 3-Aminoacrylate + H+ + H2O => Malonate semialdehyde + Ammonium in the cytosol. 3-aminoacrylate hydrolase (EC 3.5.1.-), no gene assigned.
- 5-Phospho-alpha-D-ribose 1-diphosphate + Xanthine => Diphosphate + Xanthosine 5'-phosphate in the cytosol. Xanthine phosphoribosyltransferase (EC 2.4.2.8), no gene assigned.
- H2O + Xanthosine 5'-phosphate => Phosphate + Xanthosine in the cytosol. 5'-nucleotidase (XMP) (EC 3.1.3.5), encoded by WP_078487269.1 or WP_078487423.1.
- 2 GTP => 2 Diphosphate + Cyclic diguanosine monophosphate in the cytosol. Diguanylate cyclase, encoded by WP_078485539.1 or WP_078486058.1 or WP_078486078.1 or WP_078486079.1 or WP_078486411.1 or WP_078486688.1 or WP_078486753.1 or WP_078487205.1 or WP_078487660.1 or WP_078487828.1 or WP_078487922.1 or WP_078488121.1 or WP_078488168.1.
- GTP + H+ + H2O => Ammonium + XTP in the cytosol. GTP amine hydrolysis (spontaneous), spontaneous (no gene).
- H2O + XTP => H+ + Diphosphate + Xanthosine 5'-phosphate in the cytosol. Nucleoside triphosphate pyrophosphorylase (xtp) (EC 3.6.1.66), encoded by WP_078486016.1.
- H2O + 5-Phosphoguanylyl(3->5)guanosine => 2 GMP + H+ in the cytosol. Linear diguanylate phosphodiesterase, no gene assigned.
- ATP + GMP <=> ADP + GDP in the cytosol. Guanylate kinase (GMP:ATP) (EC 2.7.4.8), encoded by WP_078486032.1.
- GMP + H2O => Guanosine + Phosphate in the cytosol. 5'-nucleotidase (GMP) (EC 3.1.3.5), encoded by WP_078487269.1 or WP_078487423.1.
- ATP + GDP <=> ADP + GTP in the cytosol. Nucleoside-diphosphate kinase (ATP:GDP) (EC 2.7.4.6), encoded by WP_078488073.1.
- ATP + UDP <=> ADP + UTP in the cytosol. Nucleoside-diphosphate kinase (ATP:UDP) (EC 2.7.4.6), encoded by WP_078488073.1.
- ATP + H+ + Nicotinate D-ribonucleotide <=> Deamino-NAD+ + Diphosphate in the cytosol. Nicotinate-nucleotide adenylyltransferase (EC 2.7.7.18), encoded by WP_078487235.1.
- H2O + UMP => Phosphate + Uridine in the cytosol. 5'-nucleotidase (UMP) (EC 3.1.3.5), encoded by WP_078485735.1 or WP_078487269.1 or WP_078487423.1.
- DCMP + H2O => Deoxycytidine + Phosphate in the cytosol. 5'-nucleotidase (dCMP) (EC 3.1.3.89), encoded by WP_078487269.1 or WP_078487423.1.
- CMP + H2O => Cytidine + Phosphate in the cytosol. 5'-nucleotidase (CMP) (EC 3.1.3.91), encoded by WP_078487269.1 or WP_078487423.1.
- AMP + H2O => Adenosine + Phosphate in the cytosol. 5'-nucleotidase (AMP) (EC 3.1.3.5), encoded by WP_078487269.1 or WP_078487423.1.
- Adenosine + ATP => ADP + AMP + H+ in the cytosol. Adenosine kinase (EC 2.7.1.74), encoded by WP_078487450.1.
- GTP + H2O => GDP + H+ + Phosphate in the cytosol. Nucleoside-triphosphatase (GTP) (EC 3.6.5.6), encoded by WP_078487970.1.
- GTP + H2O => GMP + H+ + Diphosphate in the cytosol. Nucleoside triphosphate pyrophosphorylase (gtp) (EC 3.6.1.8), encoded by WP_078486087.1.
- ADP + Reduced thioredoxin => DADP + H2O + Oxidized thioredoxin in the cytosol. Ribonucleoside-diphosphate reductase (ADP) (EC 1.17.4.1), encoded by WP_078486206.1 or WP_078486679.1.
- ATP + DAMP <=> ADP + DADP in the cytosol. Deoxyadenylate kinase (EC 2.7.4.3), encoded by WP_078486144.1 or WP_078487450.1.
- ATP + DADP <=> ADP + DATP in the cytosol. Nucleoside-diphosphate kinase (ATP:dADP) (EC 2.7.4.6), encoded by WP_078488073.1.
- DATP + H+ + H2O => DITP + Ammonium in the cytosol. DATP amine hydrolysis (spontaneous), spontaneous (no gene).
- DITP + H2O => DIMP + H+ + Diphosphate in the cytosol. Nucleoside triphosphate pyrophosphorylase (ditp) (EC 3.6.1.66), encoded by WP_078486016.1.
- DIMP + H2O => Deoxyinosine + Phosphate in the cytosol. 5'-nucleotidase (dIMP), encoded by WP_078487423.1.
- DATP + H2O => DAMP + H+ + Diphosphate in the cytosol. Nucleoside triphosphate pyrophosphorylase (datp) (EC 3.6.1.19), encoded by WP_078486731.1.
- DAMP + H2O => Deoxyadenosine + Phosphate in the cytosol. 5'-nucleotidase (dAMP) (EC 3.1.3.89), encoded by WP_078487269.1 or WP_078487423.1.
- GDP + Reduced thioredoxin => DGDP + H2O + Oxidized thioredoxin in the cytosol. Ribonucleoside-diphosphate reductase (GDP) (EC 1.17.4.1), encoded by WP_078486206.1 or WP_078486679.1.
- ATP + DGMP <=> ADP + DGDP in the cytosol. Deoxyguanylate kinase (dGMP:ATP) (EC 2.7.4.8), encoded by WP_078486032.1.
- ATP + DGDP <=> ADP + DGTP in the cytosol. Nucleoside-diphosphate kinase (ATP:dGDP) (EC 2.7.4.6), encoded by WP_078488073.1.
- DGTP + H2O => DGMP + H+ + Diphosphate in the cytosol. Nucleoside triphosphate pyrophosphorylase (dgtp) (EC 3.6.1.19), encoded by WP_078486087.1.
- DGMP + H2O => Deoxyguanosine + Phosphate in the cytosol. 5'-nucleotidase (dGMP) (EC 3.1.3.89), encoded by WP_078487269.1 or WP_078487423.1.
- DGTP + H2O => Deoxyguanosine + Inorganic triphosphate in the cytosol. Nucleoside triphosphate tripolyhydrolase (EC 3.1.5.1), encoded by WP_078485728.1.
- Reduced thioredoxin + UDP => DUDP + H2O + Oxidized thioredoxin in the cytosol. Ribonucleoside-diphosphate reductase (UDP) (EC 1.17.4.1), encoded by WP_078486206.1 or WP_078486679.1.
- ATP + DUDP <=> ADP + DUTP in the cytosol. Nucleoside-diphosphate kinase (ATP:dUDP) (EC 2.7.4.6), encoded by WP_078488073.1.
- DUTP + H2O => DUMP + H+ + Diphosphate in the cytosol. DUTP diphosphatase (EC 3.6.1.23), encoded by WP_078485967.1.
- DUMP + H2O => Deoxyuridine + Phosphate in the cytosol. 5'-nucleotidase (dUMP) (EC 3.1.3.89), encoded by WP_078485735.1 or WP_078487269.1 or WP_078487423.1.
- ATP + DUMP <=> ADP + DUDP in the cytosol. Uridylate kinase (dUMP) (EC 2.7.4.9), encoded by WP_078486227.1 or WP_078488321.1.
- ATP + UMP <=> ADP + UDP in the cytosol. UMP kinase (EC 2.7.4.4), encoded by WP_078486227.1.
- DCTP + H+ + H2O => DUTP + Ammonium in the cytosol. DCTP deaminase (EC 3.5.4.13), encoded by WP_078488218.1.
- ATP + DTMP <=> ADP + DTDP in the cytosol. DTMP kinase (EC 2.7.4.9), encoded by WP_078488321.1.
- ATP + DTDP <=> ADP + DTTP in the cytosol. Nucleoside-diphosphate kinase (ATP:dTDP) (EC 2.7.4.6), encoded by WP_078488073.1.
- ATP + CDP <=> ADP + CTP in the cytosol. Nucleoside-diphosphate kinase (ATP:CDP) (EC 2.7.4.6), encoded by WP_078488073.1.
- CTP + H2O => CDP + H+ + Phosphate in the cytosol. Nucleoside-triphosphatase (CTP) (EC 3.6.1.5), encoded by WP_078487970.1.
- CDP + Reduced thioredoxin => DCDP + H2O + Oxidized thioredoxin in the cytosol. Ribonucleoside-diphosphate reductase (CDP) (EC 1.17.4.1), encoded by WP_078486206.1 or WP_078486679.1.
- ATP + DCDP <=> ADP + DCTP in the cytosol. Nucleoside-diphosphate kinase (ATP:dCDP) (EC 2.7.4.6), encoded by WP_078488073.1.
- DTMP + H2O => Phosphate + Thymidine in the cytosol. 5'-nucleotidase (dTMP) (EC 3.1.3.89), encoded by WP_078485735.1 or WP_078487269.1 or WP_078487423.1.
- ATP + Thymidine => ADP + DTMP + H+ in the cytosol. Thymidine kinase (ATP:thymidine) (EC 2.7.1.21), no gene assigned.

Genes: WP_078487450.1, WP_078485780.1, WP_078487300.1, WP_078487661.1, WP_078488188.1, WP_078485622.1, WP_078486243.1, WP_078488300.1, WP_078486144.1, WP_078488218.1, WP_078486032.1, WP_078485539.1, WP_078486058.1, WP_078486078.1, WP_078486079.1, WP_078486411.1, WP_078486688.1, WP_078486753.1, WP_078487205.1, WP_078487660.1, WP_078487828.1, WP_078487922.1, WP_078488121.1, WP_078488168.1, WP_078488321.1, WP_078485967.1, WP_078487060.1, WP_078488073.1, WP_078487235.1, WP_078485735.1, WP_078487269.1, WP_078487423.1, WP_078487970.1, WP_078486087.1, WP_078486016.1, WP_078486731.1, WP_078485728.1, WP_078485707.1, WP_078486035.1, WP_078486206.1, WP_078486679.1, WP_078486227.1